One subsystem of EMBL GEMs Ectothiorhodospira mobilis DSM 4180, a genome-scale metabolic model of Ectothiorhodospira mobilis DSM 4180: 16 reactions and 5 genes.
The model file names no subsystems; reactions are grouped by the subsystem or pathway that their identifiers have in BiGG, VMH, KEGG or MetaCyc, so a group may be only a fragment of its pathway.

reaction | equation | compartment | EC | gene rule | PMID
Lysine oxygenase | L-Lysine + O2 -> CO2 + H+ + H2O + 5-Aminopentanamide | cytosol | 1.13.12.2 | - | -
APENTAMAH | H2O + 5-Aminopentanamide -> 5-Aminopentanoate + Ammonia | cytosol | 3.5.1.30 | - | -
5-aminopentanoate:2-oxoglutarate aminotransferase | 2-Oxoglutarate + 5-Aminopentanoate <-> L-Glutamate + 5-Oxopentanoate | cytosol | 2.6.1.48 | - | -
2 aminoadipate transaminase | L-Glutamate + 2 Oxoadipate <-> 2-Oxoglutarate + L 2 Aminoadipate | cytosol | 2.6.1.39 | - | -
D Lysine2 oxoglutarate aminotransferase | 2-Oxoglutarate + D-Lysine <-> D-Glutamate + 6-Amino-2-oxohexanoate | cytosol | - | - | -
PPD2CSPp spontaneous cyclization reaction | 6-Amino-2-oxohexanoate <-> H2O + Delta1-Piperideine-2-carboxylate | cytosol | - | - | -
L PipecolateNADP 2 oxidoreductase | H+ + NADPH + Delta1-Piperideine-2-carboxylate -> NADP+ + L-Pipecolate | cytosol | 1.5.1.21 | - | -
L Pipecolateoxygen 1 6 oxidoreductase | O2 + L-Pipecolate -> H+ + Hydrogen peroxide + 2,3,4,5-Tetrahydropyridine-2-carboxylate | cytosol | 1.5.3.7 | - | -
AAPSAS | H+ + H2O + 2,3,4,5-Tetrahydropyridine-2-carboxylate <-> L 2 Aminoadipate 6 semialdehyde | cytosol | 1.2.1.31, 1.4.1.18 | - | -
L-aminoadipate-semialdehyde dehydrogenase (NADH) | H2O + NAD+ + L 2 Aminoadipate 6 semialdehyde -> 2 H+ + NADH + L 2 Aminoadipate | cytosol | 1.2.1.31 | - | -
Glutarate-semialdehyde:NAD+ oxidoreductase | H2O + NAD+ + 5-Oxopentanoate -> 2 H+ + NADH + Glutarate | cytosol | 1.2.1.20 | WP_090485037.1 or WP_090486530.1 | -
Glutaryl-CoA synthetase | ATP + CoA + Glutarate -> ADP + Phosphate + Glutaryl-CoA | cytosol | 6.2.1.6 | WP_090484989.1 | -
Glutaryl-CoA dehydrogenase (citosol) | FAD + H+ + Glutaryl-CoA -> Crotonoyl-CoA + CO2 + FADH2 | cytosol | 1.3.99.7 | - | -
Lysine racemase | L-Lysine <-> D-Lysine | cytosol | 5.1.1.9 | - | -
2 Oxoadipatelipoamde 2 oxidoreductase decarboxylating and acceptor succinylating | H+ + 2 Oxoadipate + Lipoamide -> CO2 + S-Glutaryldihydrolipoamide | cytosol | 1.2.4.2 | WP_090485266.1 | -
Glutaryl CoAdihydrolipoamide S succinyltransferase | CoA + S-Glutaryldihydrolipoamide -> Dihydrolipoamide + Glutaryl-CoA | cytosol | 2.3.1.61 | WP_090485466.1 | -

Genes: WP_090484989.1, WP_090485466.1, WP_090485266.1, WP_090485037.1, WP_090486530.1

Subsystem: Lysine metabolism